Isopentenyl diphosphate biosynthesis via DXP pathway in Longicatena caecimuris

Class: Isoprenoid biosynthesis. Proteins placed by automatic annotation (unreviewed entries).

Sub-pathway: isopentenyl diphosphate from 1-deoxy-D-xylulose 5-phosphate
Step 1 of 6: 1-deoxy-D-xylulose-5-phosphate reductoisomerase (EC 1.1.1.267). Genes: dxr (EDD61_101256, A0A4R3TQ24)
  2-C-methyl-D-erythritol 4-phosphate + NADP(+) = 1-deoxy-D-xylulose 5-phosphate + NADPH + H(+) [RHEA:13717]
Step 2 of 6: 2-C-methyl-D-erythritol 4-phosphate cytidylyltransferase (EC 2.7.7.60). Genes: ispD (EDD61_1192, A0A4R3T617)
  2-C-methyl-D-erythritol 4-phosphate + CTP + H(+) = 4-CDP-2-C-methyl-D-erythritol + diphosphate [RHEA:13429]
Step 3 of 6: 4-(cytidine 5'-diphospho)-2-C-methyl-D-erythritol kinase (EC 2.7.1.148). Genes: ispE (EDD61_12525, A0A4R3SXX1)
  4-CDP-2-C-methyl-D-erythritol + ATP = 4-CDP-2-C-methyl-D-erythritol 2-phosphate + ADP + H(+) [RHEA:18437]
Step 4 of 6: 2-C-methyl-D-erythritol 2,4-cyclodiphosphate synthase (EC 4.6.1.12). Genes: ispF (EDD61_12548, A0A4R3SYE7)
  4-CDP-2-C-methyl-D-erythritol 2-phosphate = 2-C-methyl-D-erythritol 2,4-cyclic diphosphate + CMP [RHEA:23864]
Step 5 of 6: (E)-4-hydroxy-3-methylbut-2-enyl-diphosphate synthase (flavodoxin) (EC 1.17.7.3). Genes: ispG (EDD61_101119, A0A4R3TP15)
  (2E)-4-hydroxy-3-methylbut-2-enyl diphosphate + oxidized [flavodoxin] + H2O + 2 H(+) = 2-C-methyl-D-erythritol 2,4-cyclic diphosphate + reduced [flavodoxin] [RHEA:43604]
Step 6 of 6: 4-hydroxy-3-methylbut-2-enyl diphosphate reductase (EC 1.17.7.4). Genes: ispH (EDD61_101116, A0A4R3TNU8)
  dimethylallyl diphosphate + 2 oxidized [2Fe-2S]-[ferredoxin] + H2O = (2E)-4-hydroxy-3-methylbut-2-enyl diphosphate + 2 reduced [2Fe-2S]-[ferredoxin] + 2 H(+) [RHEA:24825]
  isopentenyl diphosphate + 2 oxidized [2Fe-2S]-[ferredoxin] + H2O = (2E)-4-hydroxy-3-methylbut-2-enyl diphosphate + 2 reduced [2Fe-2S]-[ferredoxin] + 2 H(+) [RHEA:24488]
